Protein lipoylation via endogenous pathway in Solidesulfovibrio carbinoliphilus subsp. oakridgensis

Class: Protein modification. Proteins placed by automatic annotation (unreviewed entries).

Sub-pathway: protein N(6)-(lipoyl)lysine from octanoyl-[acyl-carrier-protein]
Step 1 of 2: lipoyl(octanoyl) transferase (EC 2.3.1.181). Genes: DFW101_1781 (G7Q966)
  octanoyl-[ACP] + L-lysyl-[protein] = N(6)-octanoyl-L-lysyl-[protein] + holo-[ACP] + H(+) [RHEA:17665]
Step 2 of 2: lipoyl synthase (EC 2.8.1.8). Genes: lipA (DFW101_1278, G7Q6B5)
  [[Fe-S] cluster scaffold protein carrying a second [4Fe-4S](2+) cluster] + N(6)-octanoyl-L-lysyl-[protein] + 2 oxidized [2Fe-2S]-[ferredoxin] + 2 S-adenosyl-L-methionine + 4 H(+) = [[Fe-S] cluster scaffold protein] + N(6)-[(R)-dihydrolipoyl]-L-lysyl-[protein] + 4 Fe(3+) + 2 hydrogen sulfide + 2 5'-deoxyadenosine + 2 L-methionine + 2 reduced [2Fe-2S]-[ferredoxin] [RHEA:16585]
